Acylcarnitine 8-(5-butylfuran-2-yl)octanoylcarnitine (SMP0123522, PW124978)

Organism: Homo sapiens
Category: Metabolite Pathway / Metabolic

Description:
8-(5-butylfuran-2-yl)octanoylcarnitine is an acylcarnitine. The general role of acylcarnitines is to transport acyl-groups, organic acids and fatty acids, from the cytoplasm into the mitochondria so that they can be broken down to produce energy. As part of this process, 8-(5-butylfuran-2-yl)octanoic acid is first transported into the cell via the long-chain fatty acid transport protein 1 (FATP1). Once inside the cell it undergoes a reaction to form an acyl-CoA derivative called 8-(5-butylfuran-2-yl)octanoyl-CoA. This reaction is facilitated by the long-chain fatty-acid CoA ligase 1 protein, which adds a CoA moiety to appropriate acyl groups. Many acyl-CoA groups will then further react with other zwitterionic compounds such as carnitine (to form acylcarnitines) and amino acids (to form acyl amides). The carnitine needed to form acylcarnitines inside the cell is transported into the cell by the organic cation/carnitine transporter 2. In forming an acylcarnitine derivative, 8-(5-butylfuran-2-yl)octanoyl-CoA reacts with L-carnitine to form 8-(5-butylfuran-2-yl)octanoylcarnitine. This reaction is catalyzed by carnitine O-palmitoyltransferase. This enzyme resides in the mitochondrial outer membrane. While this reaction takes place, the 8-(5-butylfuran-2-yl)octanoylcarnitine is moved into the mitochondrial intermembrane space. Following the reaction, the newly synthesized acylcarnitine is transported into the mitochondrial matrix by a mitochondrial carnitine/acylcarnitine carrier protein found in the mitochondrial inner membrane. Once in the matrix, 8-(5-butylfuran-2-yl)octanoylcarnitine can react with the carnitine O-palmitoyltransferase 2 enzyme found in the mitochondrial inner membrane to once again form 8-(5-butylfuran-2-yl)octanoyl-CoA and L-carnitine. 8-(5-butylfuran-2-yl)octanoyl-CoA then enters into the mitochondrial beta-oxidation pathway to form aceytl-CoA. Acetyl-CoA can go on to enter the TCA cycle, or it can react with L-carnitine to form L-acetylcarnitine in a reaction catalyzed by Carnitine O-acetyltransferase. This reaction can occur in both directions, and L-acetylcarnitine and CoA can react to form acetyl-CoA and L-carnitine in certain circumstances. Finally, acetyl-CoA in the cytosol can be catalyzed by acetyl-CoA carboxylase 1 to form malonyl-CoA, which inhibits the action of carnitine O-palmitoyltransferase 1, thereby preventing 8-(5-butylfuran-2-yl)octanoylcarnitine from forming and thereby preventing it from being transported into the mitochondria.

Proteins:
Carnitine O-palmitoyltransferase 1, liver isoform (CPT1A, P50416); Long-chain fatty acid transport protein 1 (SLC27A1, Q6PCB7); Mitochondrial carnitine/acylcarnitine carrier protein (SLC25A20, O43772); Long-chain-fatty-acid--CoA ligase 1 (ACSL1, P33121); Acetyl-CoA carboxylase 1 (ACACA, Q13085); Malonyl-CoA decarboxylase, mitochondrial (MLYCD, O95822); Carnitine O-palmitoyltransferase 2, mitochondrial (CPT2, P23786); Carnitine O-acetyltransferase (CRAT, P43155); Transporter

Genes in the diagram:
SLC22A5

Compounds and other labels in the diagram:
8-(5-butylfuran-2-yl)octanoic acid; Acetyl-CoA; Adenosine monophosphate; Adenosine triphosphate; Biotin; Carbon dioxide; Coenzyme A; Fatty Acids; L-Acetylcarnitine; L-Carnitine; Magnesium; Malonyl-CoA; Manganese; Pyrophosphate

Reactions among these elements:
1. Malonyl-CoA => Acetyl-CoA + Carbon dioxide; catalysed by Malonyl-CoA decarboxylase, mitochondrial (MLYCD)
2. Acetyl-CoA + L-Carnitine <=> L-Acetylcarnitine + Coenzyme A; catalysed by Carnitine O-acetyltransferase (CRAT)
3. L-Acetylcarnitine + L-Carnitine => Acetyl-CoA + Coenzyme A; catalysed by Carnitine O-acetyltransferase (CRAT)
4. Acetyl-CoA => Malonyl-CoA; catalysed by Acetyl-CoA carboxylase 1 (ACACA)

References:
PMID 1607358, PMID 8584017, PMID 14702039, PMID 12189492, PMID 7892212